Pathway: Homologous recombination - Camelus dromedarius (Arabian camel)
KEGG pathway cdk03440
Organism: Camelus dromedarius (Arabian camel) (Eukaryotes > Animals > Mammals > Artiodactyla)
The steps and any description are KEGG's general ones. This genome's genes are matched to them by orthology.
Class: Genetic Information Processing > Replication and repair

Homologous recombination (HR) is essential for the accurate repair of DNA double-strand breaks (DSBs), potentially lethal lesions. HR takes place in the late S-G2 phase of the cell cycle and involves the generation of a single-stranded region of DNA, followed by strand invasion, formation of a Holliday junction, DNA synthesis using the intact strand as a template, branch migration and resolution. It is investigated that RecA/Rad51 family proteins play a central role. The breast cancer susceptibility protein Brca2 and the RecQ helicase BLM (Bloom syndrome mutated) are tumor suppressors that maintain genome integrity, at least in part, through HR.

Interactions and regulation (reference wiring, genes placed by orthology)
Key: -> activation, -| inhibition, => induced expression, =| repressed expression, --- binding, -+- dissociation, ..> indirect effect, -/- lost interaction, ... state change.
ATM phosphorylates BRCA1
BRCA1 --- BRIP1; BARD1; RBBP8; PALB2; ABRAXAS1
BRCA1 is linked to BRCA2 (relation type not given)
RBBP8 --- MRE11
BRIP1 --- TOPBP1
PALB2 --- BRCA2
RAD50 --- MRE11; RBBP8
RAD50 is linked to NBN (relation type not given)
BABAM1 --- BABAM2; BRCC3; ABRAXAS1
BABAM1 is linked to UIMC1 (relation type not given)
SYCP3/105106308 [SYCP3]/105106309 [SYCP3] -| BRCA2

Genes
PNPT1 (105097227): polyribonucleotide nucleotidyltransferase 1, mitochondrial isoform X1 [K00962; EC 2.7.7.8]
CDK1 (105093852): cyclin-dependent kinase 1 [K02087; EC 2.7.11.22, 2.7.11.23]
CDK2 (105086385): cyclin-dependent kinase 2 isoform X1 [K02206; EC 2.7.11.22]
MCM5 (105097387): DNA replication licensing factor MCM5 [K02209; EC 5.6.2.3]
MCM7 (105104801): DNA replication licensing factor MCM7 isoform X2 [K02210; EC 5.6.2.3]
MCM4 (105095922): DNA replication licensing factor MCM4 [K02212; EC 5.6.2.3]
CHEK1 (105094454): serine/threonine-protein kinase Chk1 [K02216; EC 2.7.11.1]
POLD1 (105100171): DNA polymerase delta catalytic subunit isoform X1 [K02327; EC 2.7.7.7]
POLD2 (105092328): DNA polymerase delta subunit 2 [K02328]
MCM2 (105090108): DNA replication licensing factor MCM2 [K02540; EC 5.6.2.3]
MCM3 (105099527): DNA replication licensing factor MCM3 isoform X1 [K02541; EC 5.6.2.3]
MCM6 (105092298): DNA replication licensing factor MCM6 [K02542; EC 5.6.2.3]
RAD1 (105087010): cell cycle checkpoint protein RAD1 isoform X1 [K02830; EC 3.1.11.2]
SSBP1 (105097324): single-stranded DNA-binding protein, mitochondrial isoform X1 [K03111]
TOP3B (105095212): DNA topoisomerase 3-beta-1 isoform X1 [K03165; EC 5.6.2.1]
TOP3A (105100571): DNA topoisomerase 3-alpha isoform X2 [K03165; EC 5.6.2.1]
POLD3 (105097069): DNA polymerase delta subunit 3 isoform X1 [K03504]
POLD4 (105104431): DNA polymerase delta subunit 4 [K03505]
TP53 (105103011): cellular tumor antigen p53 [K04451]
RAD51 (105096876): DNA repair protein RAD51 homolog 1 [K04482]
ATM (105096603): serine-protein kinase ATM isoform X1 [K04728; EC 2.7.11.1]
ATR (105086328): serine/threonine-protein kinase ATR [K06640; EC 2.7.11.1]
CHEK2 (105099476): serine/threonine-protein kinase Chk2 isoform X1 [K06641; EC 2.7.11.1]
RAD17 (105084766): cell cycle checkpoint protein RAD17 isoform X2 [K06662]
RPA1 (105088108): replication protein A 70 kDa DNA-binding subunit isoform X1 [K07466]
MLH1 (105090699): DNA mismatch repair protein Mlh1 isoform X2 [K08734]
MSH6 (105092358): DNA mismatch repair protein Msh6 [K08737]
BRCA2 (105101018): breast cancer type 2 susceptibility protein [K08775]
MUS81 (105102585): crossover junction endonuclease MUS81 isoform X1 [K08991; EC 3.1.22.-]
SLX4 (105099832): structure-specific endonuclease subunit SLX4 isoform X1 [K10484]
UBE2N (105097410): ubiquitin-conjugating enzyme E2 N isoform X3 [K10580; EC 2.3.2.23]
HERC2 (105090766): E3 ubiquitin-protein ligase HERC2 isoform X1 [K10595; EC 2.3.2.26]
BRCA1 (105090493): breast cancer type 1 susceptibility protein isoform X1 [K10605; EC 2.3.2.27]
RAD18 (105093146): E3 ubiquitin-protein ligase RAD18 isoform X1 [K10627; EC 2.3.2.27]
RNF8 (105087034): E3 ubiquitin-protein ligase RNF8 isoform X3 [K10667; EC 2.3.2.27]
BARD1 (105099625): BRCA1-associated RING domain protein 1 isoform X1 [K10683]
UBE2V1 (105087875): ubiquitin-conjugating enzyme E2 variant 1 isoform X1 [K10704]
105090913: LOW QUALITY PROTEIN: ubiquitin-conjugating enzyme E2 variant 1-like [K10704]
UBE2V2 (105095921): ubiquitin-conjugating enzyme E2 variant 2 isoform X3 [K10704]
TOPBP1 (105104808): DNA topoisomerase 2-binding protein 1 isoform X3 [K10728]
105084938: LOW QUALITY PROTEIN: ATP-dependent DNA helicase Q4-like [K10730; EC 5.6.2.4]
RECQL4 (105105019): ATP-dependent DNA helicase Q4 isoform X1 [K10730; EC 5.6.2.4]
RPA2 (105103319): replication protein A 32 kDa subunit [K10739]
RPA3 (105088708): replication protein A 14 kDa subunit [K10740]
RPA4 (105085508): replication protein A 30 kDa subunit [K10741]
DNA2 (105093881): DNA replication ATP-dependent helicase\/nuclease DNA2 [K10742; EC 5.6.2.3, 3.1.-.-]
EXO1 (105099269): exonuclease 1 [K10746; EC 3.1.-.-]
LIG1 (105098930): DNA ligase 1 isoform X1 [K10747; EC 6.5.1.1, 6.5.1.6, 6.5.1.7]
MRE11 (105096542): double-strand break repair protein MRE11 [K10865]
RAD50 (105090110): DNA repair protein RAD50 isoform X1 [K10866; EC 3.6.-.-]
NBN (105087540): nibrin isoform X1 [K10867]
RAD51B (105086162): DNA repair protein RAD51 homolog 2 isoform X5 [K10869]
RAD51C (105097813): DNA repair protein RAD51 homolog 3 isoform X1 [K10870]
RAD51D (105106565): DNA repair protein RAD51 homolog 4 isoform X1 [K10871]
RAD52 (105102954): DNA repair protein RAD52 homolog isoform X1 [K10873]
RAD54L (105092920): DNA repair and recombination protein RAD54-like [K10875; EC 5.6.2.-]
RAD54B (105085753): DNA repair and recombination protein RAD54B [K10877; EC 5.6.2.-]
XRCC2 (105098698): DNA repair protein XRCC2 [K10879]
XRCC3 (105105986): DNA repair protein XRCC3 isoform X1 [K10880]
EME1 (105097725): crossover junction endonuclease EME1 [K10882; EC 3.1.22.-]
FANCM (105086459): Fanconi anemia group M protein [K10896]
PALB2 (105094829): partner and localizer of BRCA2 isoform X1 [K10897]
WRN (105095802): Werner syndrome ATP-dependent helicase isoform X1 [K10900; EC 5.6.2.4]
BLM (105094699): Bloom syndrome protein isoform X1 [K10901; EC 5.6.2.4]
RECQL5 (105104651): ATP-dependent DNA helicase Q5 isoform X1 [K10902; EC 5.6.2.4]
HUS1 (105106220): checkpoint protein HUS1 isoform X1 [K10903]
ATRIP (105088009): ATR-interacting protein isoform X1 [K10905]
RMI1 (105100475): recQ-mediated genome instability protein 1 [K10990]
RAD9A (105104429): LOW QUALITY PROTEIN: cell cycle checkpoint control protein RAD9A [K10994; EC 3.1.11.2]
RTEL1 (105103428): regulator of telomere elongation helicase 1 isoform X1 [K11136; EC 5.6.2.3]
105084568: LOW QUALITY PROTEIN: histone H2A type 1 [K11251]
105084590: histone H2A-like [K11251]
105089150: histone H2A type 1-H-like [K11251]
105089152: histone H2A type 1-B/E [K11251]
105089158: histone H2A type 1-C [K11251]
105089165: histone H2A type 1-like [K11251]
105089172: histone H2A type 1 [K11251]
105089181: histone H2A type 1-like [K11251]
105089185: histone H2A type 1-J-like isoform X1 [K11251]
105089198: histone H2A type 1-A [K11251]
105089199: histone H2A type 1-A-like [K11251]
105089551: histone H2A.Z [K11251]
105090388: core histone macro-H2A.1 isoform X1 [K11251]
105094141: histone H2A type 3 [K11251]
105095708: histone H2A.V [K11251]
105096518: histone H2A.J [K11251]
105096843: histone H2A-Bbd type 2/3 [K11251]
105096917: histone H2A-Bbd type 1-like [K11251]
105099836: histone H2A-like [K11251]
105099876: core histone macro-H2A.2 [K11251]
105103162: histone H2A type 2-A [K11251]
105103165: histone H2A type 2-C [K11251]
105103166: histone H2A type 2-B [K11251]
105103477: histone H2A-Bbd type 2/3-like [K11251]
116147779: histone H2A type 1-B/E [K11251]
116147780: histone H2A type 1 [K11251]
116147781: histone H2A type 1 [K11251]
116147782: histone H2A type 1 [K11251]
116147783: histone H2A type 1 [K11251]
116150196: histone H2AX [K11251]
116150754: histone H2A-Bbd type 1-like [K11251]
PDS5A (105089333): sister chromatid cohesion protein PDS5 homolog A isoform X2 [K11267]
PDS5B (105100964): sister chromatid cohesion protein PDS5 homolog B isoform X1 [K11267]
H1-4 (105089159): histone H1.4 [K11275]
105106378: histone H1x [K11275]
116147067: histone H1.4-like [K11275]
BRCC3 (105096837): lys-63-specific deubiquitinase BRCC36 isoform X3 [K11864; EC 3.4.19.-]
BABAM2 (105098560): BRISC and BRCA1-A complex member 2 isoform X7 [K12173]
SLX1A (105102773): structure-specific endonuclease subunit SLX1 isoform X2 [K15078; EC 3.6.1.-]
PIF1 (105100548): ATP-dependent DNA helicase PIF1 isoform X1 [K15255; EC 5.6.2.3]
GEN1 (105105855): flap endonuclease GEN homolog 1 [K15338; EC 3.1.-.-]
BRIP1 (105097835): LOW QUALITY PROTEIN: Fanconi anemia group J protein [K15362; EC 5.6.2.3]
RMI2 (105089042): recQ-mediated genome instability protein 2 [K15365]
PIAS4 (105105300): E3 SUMO-protein ligase PIAS4 isoform X1 [K16065; EC 2.3.2.27]
SYCP3 (105097457): synaptonemal complex protein 3 [K19528]
105106308: synaptonemal complex protein 3-like [K19528]
105106309: synaptonemal complex protein 3-like isoform X1 [K19528]
RBBP8 (105086431): DNA endonuclease RBBP8 isoform X1 [K20773; EC 3.1.-.-]
ABRAXAS1 (105092198): BRCA1-A complex subunit Abraxas 1 [K20774]
UIMC1 (105099580): BRCA1-A complex subunit RAP80 isoform X1 [K20775]
BABAM1 (105101839): BRISC and BRCA1-A complex member 1 isoform X2 [K20776]
RNF168 (105101287): E3 ubiquitin-protein ligase RNF168 [K20779; EC 2.3.2.31]
MDC1 (105087495): mediator of DNA damage checkpoint protein 1 isoform X1 [K20780]
TP53BP1 (105101725): TP53-binding protein 1 isoform X1 [K20915]
NSMCE2 (105096441): E3 SUMO-protein ligase NSE2 isoform X1 [K22756; EC 2.3.2.-]
FIGNL1 (105105293): fidgetin-like protein 1 [K22766; EC 5.6.2.-]
SMC5 (105106033): structural maintenance of chromosomes protein 5 isoform X3 [K22803]
SMC6 (105097164): structural maintenance of chromosomes protein 6 isoform X1 [K22804]
SPIDR (105095927): DNA repair-scaffolding protein [K22806]
NSMCE1 (105098258): non-structural maintenance of chromosomes element 1 homolog [K22817; EC 2.3.2.27]
NSMCE3 (105093464): non-structural maintenance of chromosomes element 3 homolog [K22823]
NSMCE4A (105104029): non-structural maintenance of chromosomes element 4 homolog A isoform X1 [K22825]
ZSWIM7 (105085086): zinc finger SWIM domain-containing protein 7 [K25770]
SWSAP1 (105087607): ATPase SWSAP1 [K25771]
SLF1 (105095502): SMC5-SMC6 complex localization factor protein 1 isoform X1 [K26126]
SLF2 (105084328): SMC5-SMC6 complex localization factor protein 2 isoform X1 [K26127]
